Organism: Erythranthe guttata

Inferred computationally, by protein orthology, from the curated rice pathway; names of forms and residue numbers follow that pathway's proteins.

Steps (the source gives no order):

Reaction 1: trans-zeatin+UDP-D-glucose->trans-zeatin-9-N-glucoside+UDP
Reaction: trans-zeatin + UDP-Glc -> trans-zeatin-9-N-glucoside + UDP
Compartment: cytosol
Where:
  UDP-Glc = UDP-alpha-D-glucose(2-)
  trans-zeatin-9-N-glucoside = 9-(alpha-D-glucosyl)-trans-zeatin

Reaction 2: dihydrozeatin+UDP-D-glucose->dihydrozeatin-9-N-glucoside+UDP
Reaction: dihydrozeatin + UDP-Glc -> dihydrozeatin-9-N-glucoside + UDP
Compartment: cytosol
Where:
  dihydrozeatin-9-N-glucoside = 9-(alpha-D-glucosyl)dihydrozeatin

Reaction 3: isopentenyladenine+UDP-D-glucose->isopentenyladenine-9-N-glucoside+UDP
Reaction: isopentenyladenine + UDP-Glc -> isopentenyladenine-9-N-glucoside + UDP
Compartment: cytosol
Catalysed by: UDP glucosyltransferase, hexosyltransferase activity (EC 2.4.1)
Where:
  isopentenyladenine = N(6)-dimethylallyladenine
  isopentenyladenine-9-N-glucoside = 9-(alpha-D-glucosyl)-N(6)-isopentenyladenine
  UDP glucosyltransferase = any of Homologues of UDP-glucoronosyl and UDP-glucosyl transferase domain containing protein (LOC_OS07G13660.1), Homologues of UDP-glucoronosyl and UDP-glucosyl transferase (LOC_OS02G11640.1)
  Homologues of UDP-glucoronosyl and UDP-glucosyl transferase domain containing protein (LOC_OS07G13660.1) = any of Migut.N00902.1, Migut.E00202.1
  Homologues of UDP-glucoronosyl and UDP-glucosyl transferase (LOC_OS02G11640.1) = any of Migut.J00464.1, Migut.B00369.1, Migut.B00372.1, Migut.L01727.1, Migut.L01728.1, Migut.J00465.1, Migut.J00466.1, Migut.L01725.1, Migut.B00373.1, Migut.L01726.1

Reaction 4: benzyladenine+UDP-D-glucose->benzyladenine-9-N-glucoside+UDP
Reaction: benzyladenine + UDP-Glc -> benzyladenine-9-N-glucoside + UDP
Compartment: cytosol
Where:
  benzyladenine = N-benzyladenine
  benzyladenine-9-N-glucoside = N-benzyl-9-(alpha-D-glucosyl)adenine

Reaction 5: kinetin+UDP-D-glucose->kinetin-9-N-glucoside+UDP
Reaction: kinetin + UDP-Glc -> kinetin-9-N-glucoside + UDP
Compartment: cytosol
Where:
  kinetin-9-N-glucoside = 9-(alpha-D-glucosyl)kinetin

Reaction 6: cis-zeatin+UDP-D-glucose->cis-zeatin-9-N-glucoside+UDP
Reaction: cis-zeatin + UDP-Glc -> cis-zeatin-9-N-glucoside + UDP
Compartment: cytosol
Where:
  cis-zeatin-9-N-glucoside = 9-(alpha-D-glucosyl)-cis-zeatin

Members (12): Migut.B00369.1, Migut.B00372.1, Migut.B00373.1, Migut.E00202.1, Migut.J00464.1, Migut.J00465.1, Migut.J00466.1, Migut.L01725.1, Migut.L01726.1, Migut.L01727.1, Migut.L01728.1, Migut.N00902.1

Name of the pathway: Cytokinins 9-N-glucoside biosynthesis
Plant Reactome R-MGU-1119375; GO: cytokinin biosynthetic process (GO:0009691)

Part of: Hormone signaling, transport, and metabolism